Organism: Rhodothermus profundi. Proteins placed by automatic annotation (unreviewed entries).

Sub-pathway: L-proline from L-glutamate 5-semialdehyde
Step 1 of 1: pyrroline-5-carboxylate reductase (EC 1.5.1.2). Genes: proC (SAMN04488087_0357, A0A1M6PW39)
  L-proline + NADP(+) = (S)-1-pyrroline-5-carboxylate + NADPH + 2 H(+) [RHEA:14109]
  L-proline + NAD(+) = (S)-1-pyrroline-5-carboxylate + NADH + 2 H(+) [RHEA:14105]

Pathway: L-proline biosynthesis (amino-acid biosynthesis) in Rhodothermus profundi.
